# Cytoskeleton organisation > microfilament network > actin polymerisation > actin capping protein heterodimer > component alpha

Organism: Erigeron canadensis
Source: MapMan bin assignment (PLAZA 5.0)

Genes assigned to this bin (1):
- ECA234G1428

Identifier: 20.2.2.7.1
Parent bin: Cytoskeleton organisation > microfilament network > actin polymerisation > actin capping protein heterodimer
